Regulon: Sme2.5_03788.1_g00003.1 targets (part 2 of 2)
Species: Solanum melongena
Database: PlantRegMap
Method: promoter scan with the factor's binding motif, no further support

Genes with the motif in their promoter, continued:
Sme2.5_03460.1_g00004.1, Sme2.5_03463.1_g00013.1, Sme2.5_03474.1_g00007.1, Sme2.5_03480.1_g00002.1, Sme2.5_03480.1_g00003.1, Sme2.5_03497.1_g00007.1, Sme2.5_03504.1_g00001.1, Sme2.5_03557.1_g00001.1, Sme2.5_03559.1_g00003.1, Sme2.5_03561.1_g00001.1, Sme2.5_03671.1_g00002.1, Sme2.5_03671.1_g00009.1, Sme2.5_03673.1_g00002.1, Sme2.5_03685.1_g00009.1, Sme2.5_03694.1_g00005.1, Sme2.5_03707.1_g00010.1, Sme2.5_03719.1_g00001.1, Sme2.5_03722.1_g00009.1, Sme2.5_03738.1_g00001.1, Sme2.5_03753.1_g00007.1, Sme2.5_03755.1_g00006.1, Sme2.5_03768.1_g00005.1, Sme2.5_03768.1_g00006.1, Sme2.5_03768.1_g00009.1, Sme2.5_03773.1_g00005.1,
Sme2.5_03773.1_g00010.1, Sme2.5_03788.1_g00004.1, Sme2.5_03798.1_g00002.1, Sme2.5_03810.1_g00004.1, Sme2.5_03826.1_g00004.1, Sme2.5_03843.1_g00006.1, Sme2.5_03864.1_g00007.1, Sme2.5_03882.1_g00003.1, Sme2.5_03884.1_g00003.1, Sme2.5_03891.1_g00007.1, Sme2.5_03920.1_g00002.1, Sme2.5_03930.1_g00003.1, Sme2.5_03955.1_g00001.1, Sme2.5_03955.1_g00002.1, Sme2.5_03963.1_g00007.1, Sme2.5_03996.1_g00006.1, Sme2.5_03997.1_g00001.1, Sme2.5_03997.1_g00003.1, Sme2.5_03997.1_g00008.1, Sme2.5_04043.1_g00003.1, Sme2.5_04048.1_g00006.1, Sme2.5_04060.1_g00005.1, Sme2.5_04068.1_g00003.1, Sme2.5_04069.1_g00008.1, Sme2.5_04081.1_g00001.1,
Sme2.5_04081.1_g00002.1, Sme2.5_04083.1_g00002.1, Sme2.5_04084.1_g00001.1, Sme2.5_04084.1_g00004.1, Sme2.5_04084.1_g00005.1, Sme2.5_04084.1_g00006.1, Sme2.5_04087.1_g00002.1, Sme2.5_04097.1_g00001.1, Sme2.5_04099.1_g00003.1, Sme2.5_04125.1_g00001.1, Sme2.5_04148.1_g00002.1, Sme2.5_04157.1_g00004.1, Sme2.5_04181.1_g00002.1, Sme2.5_04183.1_g00006.1, Sme2.5_04200.1_g00001.1, Sme2.5_04204.1_g00007.1, Sme2.5_04214.1_g00004.1, Sme2.5_04249.1_g00005.1, Sme2.5_04258.1_g00001.1, Sme2.5_04269.1_g00001.1, Sme2.5_04287.1_g00006.1, Sme2.5_04329.1_g00003.1, Sme2.5_04350.1_g00007.1, Sme2.5_04368.1_g00004.1, Sme2.5_04370.1_g00002.1,
Sme2.5_04395.1_g00002.1, Sme2.5_04405.1_g00001.1, Sme2.5_04405.1_g00006.1, Sme2.5_04411.1_g00004.1, Sme2.5_04411.1_g00005.1, Sme2.5_04425.1_g00003.1, Sme2.5_04442.1_g00006.1, Sme2.5_04458.1_g00003.1, Sme2.5_04459.1_g00002.1, Sme2.5_04484.1_g00001.1, Sme2.5_04522.1_g00003.1, Sme2.5_04530.1_g00004.1, Sme2.5_04531.1_g00003.1, Sme2.5_04532.1_g00003.1, Sme2.5_04581.1_g00009.1, Sme2.5_04620.1_g00006.1, Sme2.5_04671.1_g00001.1, Sme2.5_04732.1_g00004.1, Sme2.5_04736.1_g00003.1, Sme2.5_04737.1_g00003.1, Sme2.5_04757.1_g00002.1, Sme2.5_04759.1_g00002.1, Sme2.5_04759.1_g00011.1, Sme2.5_04759.1_g00012.1, Sme2.5_04770.1_g00001.1,
Sme2.5_04816.1_g00009.1, Sme2.5_04829.1_g00004.1, Sme2.5_04891.1_g00001.1, Sme2.5_04898.1_g00003.1, Sme2.5_04899.1_g00006.1, Sme2.5_04909.1_g00002.1, Sme2.5_04912.1_g00007.1, Sme2.5_04919.1_g00003.1, Sme2.5_04919.1_g00004.1, Sme2.5_04933.1_g00004.1, Sme2.5_04936.1_g00001.1, Sme2.5_04941.1_g00002.1, Sme2.5_04959.1_g00004.1, Sme2.5_04974.1_g00002.1, Sme2.5_04975.1_g00003.1, Sme2.5_05019.1_g00002.1, Sme2.5_05023.1_g00001.1, Sme2.5_05023.1_g00002.1, Sme2.5_05040.1_g00001.1, Sme2.5_05043.1_g00004.1, Sme2.5_05062.1_g00006.1, Sme2.5_05072.1_g00003.1, Sme2.5_05072.1_g00004.1, Sme2.5_05080.1_g00005.1, Sme2.5_05103.1_g00004.1,
Sme2.5_05111.1_g00004.1, Sme2.5_05119.1_g00006.1, Sme2.5_05129.1_g00003.1, Sme2.5_05130.1_g00005.1, Sme2.5_05144.1_g00004.1, Sme2.5_05170.1_g00003.1, Sme2.5_05178.1_g00003.1, Sme2.5_05182.1_g00002.1, Sme2.5_05193.1_g00002.1, Sme2.5_05210.1_g00002.1, Sme2.5_05247.1_g00010.1, Sme2.5_05252.1_g00002.1, Sme2.5_05262.1_g00006.1, Sme2.5_05264.1_g00002.1, Sme2.5_05293.1_g00002.1, Sme2.5_05299.1_g00005.1, Sme2.5_05308.1_g00002.1, Sme2.5_05316.1_g00007.1, Sme2.5_05323.1_g00001.1, Sme2.5_05331.1_g00003.1, Sme2.5_05376.1_g00002.1, Sme2.5_05376.1_g00010.1, Sme2.5_05406.1_g00003.1, Sme2.5_05409.1_g00001.1, Sme2.5_05416.1_g00002.1,
Sme2.5_05423.1_g00003.1, Sme2.5_05427.1_g00007.1, Sme2.5_05444.1_g00005.1, Sme2.5_05444.1_g00006.1, Sme2.5_05467.1_g00003.1, Sme2.5_05481.1_g00002.1, Sme2.5_05502.1_g00002.1, Sme2.5_05502.1_g00003.1, Sme2.5_05530.1_g00004.1, Sme2.5_05558.1_g00002.1, Sme2.5_05567.1_g00007.1, Sme2.5_05592.1_g00004.1, Sme2.5_05594.1_g00002.1, Sme2.5_05594.1_g00003.1, Sme2.5_05618.1_g00001.1, Sme2.5_05627.1_g00002.1, Sme2.5_05651.1_g00002.1, Sme2.5_05669.1_g00001.1, Sme2.5_05678.1_g00001.1, Sme2.5_05704.1_g00001.1, Sme2.5_05722.1_g00005.1, Sme2.5_05742.1_g00001.1, Sme2.5_05785.1_g00003.1, Sme2.5_05793.1_g00005.1, Sme2.5_05799.1_g00001.1,
Sme2.5_05801.1_g00001.1, Sme2.5_05807.1_g00002.1, Sme2.5_05823.1_g00006.1, Sme2.5_05835.1_g00002.1, Sme2.5_05841.1_g00001.1, Sme2.5_05875.1_g00002.1, Sme2.5_05878.1_g00002.1, Sme2.5_05896.1_g00002.1, Sme2.5_05899.1_g00004.1, Sme2.5_05899.1_g00005.1, Sme2.5_05926.1_g00006.1, Sme2.5_05927.1_g00002.1, Sme2.5_05934.1_g00003.1, Sme2.5_05937.1_g00001.1, Sme2.5_05946.1_g00005.1, Sme2.5_05974.1_g00002.1, Sme2.5_05975.1_g00003.1, Sme2.5_05984.1_g00003.1, Sme2.5_06002.1_g00003.1, Sme2.5_06032.1_g00002.1, Sme2.5_06062.1_g00001.1, Sme2.5_06105.1_g00005.1, Sme2.5_06117.1_g00002.1, Sme2.5_06150.1_g00001.1, Sme2.5_06154.1_g00002.1,
Sme2.5_06185.1_g00004.1, Sme2.5_06187.1_g00001.1, Sme2.5_06208.1_g00002.1, Sme2.5_06210.1_g00002.1, Sme2.5_06252.1_g00001.1, Sme2.5_06293.1_g00008.1, Sme2.5_06310.1_g00006.1, Sme2.5_06331.1_g00001.1, Sme2.5_06345.1_g00002.1, Sme2.5_06347.1_g00002.1, Sme2.5_06361.1_g00003.1, Sme2.5_06367.1_g00001.1, Sme2.5_06367.1_g00003.1, Sme2.5_06367.1_g00004.1, Sme2.5_06381.1_g00003.1, Sme2.5_06385.1_g00006.1, Sme2.5_06404.1_g00002.1, Sme2.5_06407.1_g00006.1, Sme2.5_06433.1_g00007.1, Sme2.5_06449.1_g00002.1, Sme2.5_06461.1_g00002.1, Sme2.5_06466.1_g00002.1, Sme2.5_06493.1_g00002.1, Sme2.5_06507.1_g00005.1, Sme2.5_06538.1_g00003.1,
Sme2.5_06541.1_g00003.1, Sme2.5_06553.1_g00002.1, Sme2.5_06569.1_g00001.1, Sme2.5_06599.1_g00002.1, Sme2.5_06633.1_g00004.1, Sme2.5_06644.1_g00001.1, Sme2.5_06655.1_g00007.1, Sme2.5_06694.1_g00002.1, Sme2.5_06700.1_g00001.1, Sme2.5_06715.1_g00003.1, Sme2.5_06739.1_g00001.1, Sme2.5_06779.1_g00002.1, Sme2.5_06802.1_g00002.1, Sme2.5_06846.1_g00002.1, Sme2.5_06852.1_g00002.1, Sme2.5_06874.1_g00005.1, Sme2.5_06893.1_g00003.1, Sme2.5_06897.1_g00004.1, Sme2.5_06900.1_g00002.1, Sme2.5_06927.1_g00006.1, Sme2.5_06930.1_g00001.1, Sme2.5_06968.1_g00004.1, Sme2.5_07009.1_g00001.1, Sme2.5_07009.1_g00002.1, Sme2.5_07016.1_g00003.1,
Sme2.5_07018.1_g00011.1, Sme2.5_07055.1_g00014.1, Sme2.5_07057.1_g00004.1, Sme2.5_07057.1_g00006.1, Sme2.5_07069.1_g00004.1, Sme2.5_07099.1_g00004.1, Sme2.5_07100.1_g00001.1, Sme2.5_07100.1_g00004.1, Sme2.5_07100.1_g00005.1, Sme2.5_07116.1_g00002.1, Sme2.5_07134.1_g00001.1, Sme2.5_07170.1_g00001.1, Sme2.5_07176.1_g00002.1, Sme2.5_07185.1_g00001.1, Sme2.5_07244.1_g00003.1, Sme2.5_07256.1_g00001.1, Sme2.5_07296.1_g00002.1, Sme2.5_07320.1_g00003.1, Sme2.5_07370.1_g00002.1, Sme2.5_07447.1_g00003.1, Sme2.5_07463.1_g00005.1, Sme2.5_07469.1_g00006.1, Sme2.5_07484.1_g00003.1, Sme2.5_07484.1_g00006.1, Sme2.5_07511.1_g00005.1,
Sme2.5_07561.1_g00003.1, Sme2.5_07575.1_g00002.1, Sme2.5_07605.1_g00003.1, Sme2.5_07652.1_g00001.1, Sme2.5_07658.1_g00001.1, Sme2.5_07677.1_g00001.1, Sme2.5_07677.1_g00002.1, Sme2.5_07677.1_g00006.1, Sme2.5_07684.1_g00004.1, Sme2.5_07699.1_g00002.1, Sme2.5_07712.1_g00002.1, Sme2.5_07736.1_g00001.1, Sme2.5_07741.1_g00004.1, Sme2.5_07751.1_g00002.1, Sme2.5_07802.1_g00001.1, Sme2.5_07813.1_g00003.1, Sme2.5_07925.1_g00004.1, Sme2.5_07981.1_g00005.1, Sme2.5_07985.1_g00002.1, Sme2.5_08014.1_g00002.1, Sme2.5_08022.1_g00003.1, Sme2.5_08046.1_g00002.1, Sme2.5_08058.1_g00006.1, Sme2.5_08108.1_g00004.1, Sme2.5_08132.1_g00003.1,
Sme2.5_08179.1_g00001.1, Sme2.5_08181.1_g00004.1, Sme2.5_08196.1_g00003.1, Sme2.5_08196.1_g00004.1, Sme2.5_08253.1_g00003.1, Sme2.5_08262.1_g00001.1, Sme2.5_08265.1_g00001.1, Sme2.5_08267.1_g00002.1, Sme2.5_08305.1_g00002.1, Sme2.5_08333.1_g00002.1, Sme2.5_08368.1_g00003.1, Sme2.5_08401.1_g00001.1, Sme2.5_08410.1_g00001.1, Sme2.5_08434.1_g00001.1, Sme2.5_08487.1_g00001.1, Sme2.5_08511.1_g00004.1, Sme2.5_08532.1_g00001.1, Sme2.5_08564.1_g00001.1, Sme2.5_08564.1_g00002.1, Sme2.5_08564.1_g00003.1, Sme2.5_08607.1_g00001.1, Sme2.5_08647.1_g00001.1, Sme2.5_08654.1_g00002.1, Sme2.5_08657.1_g00003.1, Sme2.5_08713.1_g00006.1,
Sme2.5_08713.1_g00007.1, Sme2.5_08719.1_g00001.1, Sme2.5_08722.1_g00001.1, Sme2.5_08739.1_g00002.1, Sme2.5_08739.1_g00003.1, Sme2.5_08746.1_g00001.1, Sme2.5_08796.1_g00002.1, Sme2.5_08809.1_g00006.1, Sme2.5_08821.1_g00005.1, Sme2.5_08821.1_g00006.1, Sme2.5_08831.1_g00002.1, Sme2.5_08842.1_g00001.1, Sme2.5_08885.1_g00001.1, Sme2.5_08952.1_g00001.1, Sme2.5_08952.1_g00002.1, Sme2.5_08952.1_g00003.1, Sme2.5_08958.1_g00001.1, Sme2.5_08959.1_g00004.1, Sme2.5_08973.1_g00004.1, Sme2.5_08973.1_g00005.1, Sme2.5_09013.1_g00002.1, Sme2.5_09013.1_g00003.1, Sme2.5_09019.1_g00004.1, Sme2.5_09027.1_g00001.1, Sme2.5_09063.1_g00001.1,
Sme2.5_09075.1_g00004.1, Sme2.5_09103.1_g00005.1, Sme2.5_09103.1_g00008.1, Sme2.5_09142.1_g00001.1, Sme2.5_09146.1_g00003.1, Sme2.5_09146.1_g00004.1, Sme2.5_09212.1_g00004.1, Sme2.5_09253.1_g00002.1, Sme2.5_09253.1_g00003.1, Sme2.5_09358.1_g00003.1, Sme2.5_09433.1_g00001.1, Sme2.5_09453.1_g00001.1, Sme2.5_09478.1_g00002.1, Sme2.5_09484.1_g00005.1, Sme2.5_09497.1_g00003.1, Sme2.5_09497.1_g00006.1, Sme2.5_09507.1_g00003.1, Sme2.5_09516.1_g00003.1, Sme2.5_09519.1_g00001.1, Sme2.5_09527.1_g00003.1, Sme2.5_09561.1_g00002.1, Sme2.5_09601.1_g00001.1, Sme2.5_09658.1_g00002.1, Sme2.5_09662.1_g00008.1, Sme2.5_09665.1_g00001.1,
Sme2.5_09694.1_g00001.1, Sme2.5_09709.1_g00001.1, Sme2.5_09733.1_g00001.1, Sme2.5_09772.1_g00002.1, Sme2.5_09774.1_g00002.1, Sme2.5_09775.1_g00002.1, Sme2.5_09788.1_g00005.1, Sme2.5_09820.1_g00002.1, Sme2.5_09898.1_g00002.1, Sme2.5_09901.1_g00003.1, Sme2.5_09942.1_g00001.1, Sme2.5_09954.1_g00002.1, Sme2.5_09987.1_g00002.1, Sme2.5_10051.1_g00003.1, Sme2.5_10058.1_g00001.1, Sme2.5_10087.1_g00001.1, Sme2.5_10087.1_g00002.1, Sme2.5_10135.1_g00003.1, Sme2.5_10140.1_g00003.1, Sme2.5_10165.1_g00002.1, Sme2.5_10178.1_g00001.1, Sme2.5_10207.1_g00001.1, Sme2.5_10241.1_g00003.1, Sme2.5_10248.1_g00003.1, Sme2.5_10268.1_g00001.1,
Sme2.5_10300.1_g00001.1, Sme2.5_10306.1_g00002.1, Sme2.5_10323.1_g00001.1, Sme2.5_10331.1_g00001.1, Sme2.5_10364.1_g00003.1, Sme2.5_10393.1_g00003.1, Sme2.5_10393.1_g00004.1, Sme2.5_10428.1_g00004.1, Sme2.5_10451.1_g00002.1, Sme2.5_10468.1_g00006.1, Sme2.5_10510.1_g00003.1, Sme2.5_10517.1_g00001.1, Sme2.5_10525.1_g00004.1, Sme2.5_10541.1_g00001.1, Sme2.5_10541.1_g00002.1, Sme2.5_10599.1_g00001.1, Sme2.5_10623.1_g00001.1, Sme2.5_10639.1_g00003.1, Sme2.5_10667.1_g00001.1, Sme2.5_10820.1_g00001.1, Sme2.5_10884.1_g00004.1, Sme2.5_10899.1_g00002.1, Sme2.5_10903.1_g00003.1, Sme2.5_10903.1_g00007.1, Sme2.5_10924.1_g00001.1,
Sme2.5_10959.1_g00002.1, Sme2.5_10964.1_g00001.1, Sme2.5_10969.1_g00003.1, Sme2.5_11037.1_g00001.1, Sme2.5_11053.1_g00002.1, Sme2.5_11061.1_g00002.1, Sme2.5_11068.1_g00001.1, Sme2.5_11071.1_g00001.1, Sme2.5_11081.1_g00001.1, Sme2.5_11087.1_g00004.1, Sme2.5_11181.1_g00003.1, Sme2.5_11192.1_g00001.1, Sme2.5_11202.1_g00001.1, Sme2.5_11213.1_g00002.1, Sme2.5_11220.1_g00002.1, Sme2.5_11232.1_g00002.1, Sme2.5_11257.1_g00001.1, Sme2.5_11257.1_g00002.1, Sme2.5_11335.1_g00001.1, Sme2.5_11357.1_g00002.1, Sme2.5_11359.1_g00004.1, Sme2.5_11379.1_g00005.1, Sme2.5_11379.1_g00006.1, Sme2.5_11390.1_g00001.1, Sme2.5_11421.1_g00001.1,
Sme2.5_11421.1_g00002.1, Sme2.5_11491.1_g00001.1, Sme2.5_11494.1_g00001.1, Sme2.5_11506.1_g00001.1, Sme2.5_11520.1_g00002.1, Sme2.5_11583.1_g00001.1, Sme2.5_11585.1_g00001.1, Sme2.5_11603.1_g00002.1, Sme2.5_11620.1_g00001.1, Sme2.5_11620.1_g00002.1, Sme2.5_11644.1_g00001.1, Sme2.5_11652.1_g00002.1, Sme2.5_11732.1_g00001.1, Sme2.5_11743.1_g00001.1, Sme2.5_11768.1_g00001.1, Sme2.5_11856.1_g00002.1, Sme2.5_11911.1_g00002.1, Sme2.5_11932.1_g00003.1, Sme2.5_11932.1_g00004.1, Sme2.5_11971.1_g00001.1, Sme2.5_11981.1_g00001.1, Sme2.5_11996.1_g00002.1, Sme2.5_12066.1_g00001.1, Sme2.5_12068.1_g00001.1, Sme2.5_12068.1_g00002.1,
Sme2.5_12086.1_g00001.1, Sme2.5_12100.1_g00001.1, Sme2.5_12103.1_g00001.1, Sme2.5_12103.1_g00002.1, Sme2.5_12239.1_g00001.1, Sme2.5_12267.1_g00004.1, Sme2.5_12303.1_g00002.1, Sme2.5_12345.1_g00001.1, Sme2.5_12391.1_g00001.1, Sme2.5_12406.1_g00001.1, Sme2.5_12416.1_g00001.1, Sme2.5_12454.1_g00001.1, Sme2.5_12455.1_g00001.1, Sme2.5_12479.1_g00003.1, Sme2.5_12635.1_g00002.1, Sme2.5_12635.1_g00003.1, Sme2.5_12699.1_g00003.1, Sme2.5_12699.1_g00004.1, Sme2.5_12753.1_g00001.1, Sme2.5_12753.1_g00002.1, Sme2.5_12794.1_g00001.1, Sme2.5_12847.1_g00002.1, Sme2.5_12887.1_g00001.1, Sme2.5_12894.1_g00001.1, Sme2.5_12966.1_g00001.1,
Sme2.5_12966.1_g00002.1, Sme2.5_12968.1_g00002.1, Sme2.5_12990.1_g00001.1, Sme2.5_13041.1_g00002.1, Sme2.5_13144.1_g00001.1, Sme2.5_13156.1_g00003.1, Sme2.5_13197.1_g00001.1, Sme2.5_13229.1_g00001.1, Sme2.5_13248.1_g00001.1, Sme2.5_13252.1_g00002.1, Sme2.5_13252.1_g00003.1, Sme2.5_13314.1_g00001.1, Sme2.5_13324.1_g00002.1, Sme2.5_13376.1_g00001.1, Sme2.5_13388.1_g00001.1, Sme2.5_13421.1_g00001.1, Sme2.5_13498.1_g00001.1, Sme2.5_13504.1_g00002.1, Sme2.5_13578.1_g00001.1, Sme2.5_13629.1_g00004.1, Sme2.5_13638.1_g00001.1, Sme2.5_13790.1_g00003.1, Sme2.5_13831.1_g00002.1, Sme2.5_13843.1_g00001.1, Sme2.5_13874.1_g00002.1,
Sme2.5_13888.1_g00001.1, Sme2.5_13899.1_g00001.1, Sme2.5_13920.1_g00001.1, Sme2.5_13987.1_g00005.1, Sme2.5_13987.1_g00006.1, Sme2.5_14004.1_g00004.1, Sme2.5_14017.1_g00001.1, Sme2.5_14047.1_g00002.1, Sme2.5_14068.1_g00001.1, Sme2.5_14127.1_g00001.1, Sme2.5_14211.1_g00001.1, Sme2.5_14211.1_g00002.1, Sme2.5_14241.1_g00001.1, Sme2.5_14287.1_g00001.1, Sme2.5_14352.1_g00001.1, Sme2.5_14399.1_g00002.1, Sme2.5_14449.1_g00003.1, Sme2.5_14501.1_g00002.1, Sme2.5_14507.1_g00002.1, Sme2.5_14517.1_g00001.1, Sme2.5_14652.1_g00002.1, Sme2.5_14676.1_g00003.1, Sme2.5_14767.1_g00001.1, Sme2.5_14807.1_g00001.1, Sme2.5_14902.1_g00002.1,
Sme2.5_14938.1_g00001.1, Sme2.5_14953.1_g00004.1, Sme2.5_15047.1_g00002.1, Sme2.5_15058.1_g00001.1, Sme2.5_15059.1_g00002.1, Sme2.5_15076.1_g00001.1, Sme2.5_15076.1_g00002.1, Sme2.5_15182.1_g00001.1, Sme2.5_15184.1_g00003.1, Sme2.5_15300.1_g00001.1, Sme2.5_15447.1_g00001.1, Sme2.5_15486.1_g00001.1, Sme2.5_15493.1_g00002.1, Sme2.5_15550.1_g00002.1, Sme2.5_15600.1_g00001.1, Sme2.5_15628.1_g00001.1, Sme2.5_15628.1_g00002.1, Sme2.5_15653.1_g00001.1, Sme2.5_15696.1_g00002.1, Sme2.5_15723.1_g00001.1, Sme2.5_15755.1_g00001.1, Sme2.5_15758.1_g00001.1, Sme2.5_15763.1_g00001.1, Sme2.5_15801.1_g00001.1, Sme2.5_15810.1_g00001.1,
Sme2.5_15810.1_g00003.1, Sme2.5_15882.1_g00001.1, Sme2.5_15918.1_g00001.1, Sme2.5_15943.1_g00001.1, Sme2.5_16073.1_g00001.1, Sme2.5_16156.1_g00001.1, Sme2.5_16236.1_g00001.1, Sme2.5_16336.1_g00001.1, Sme2.5_16348.1_g00001.1, Sme2.5_16362.1_g00001.1, Sme2.5_16363.1_g00002.1, Sme2.5_16396.1_g00001.1, Sme2.5_16456.1_g00002.1, Sme2.5_16525.1_g00002.1, Sme2.5_16526.1_g00002.1, Sme2.5_16581.1_g00001.1, Sme2.5_16689.1_g00001.1, Sme2.5_16723.1_g00001.1, Sme2.5_16724.1_g00002.1, Sme2.5_16735.1_g00001.1, Sme2.5_16790.1_g00002.1, Sme2.5_16844.1_g00001.1, Sme2.5_16897.1_g00001.1, Sme2.5_16936.1_g00001.1, Sme2.5_17139.1_g00001.1,
Sme2.5_17159.1_g00001.1, Sme2.5_17177.1_g00001.1, Sme2.5_17228.1_g00001.1, Sme2.5_17230.1_g00001.1, Sme2.5_17232.1_g00001.1, Sme2.5_17280.1_g00001.1, Sme2.5_17418.1_g00001.1, Sme2.5_17460.1_g00001.1, Sme2.5_17471.1_g00001.1, Sme2.5_17471.1_g00002.1, Sme2.5_17689.1_g00001.1, Sme2.5_17722.1_g00002.1, Sme2.5_17749.1_g00006.1, Sme2.5_17772.1_g00001.1, Sme2.5_17853.1_g00001.1, Sme2.5_17853.1_g00002.1, Sme2.5_17857.1_g00001.1, Sme2.5_17884.1_g00001.1, Sme2.5_17923.1_g00001.1, Sme2.5_17932.1_g00001.1, Sme2.5_18009.1_g00001.1, Sme2.5_18080.1_g00001.1, Sme2.5_18190.1_g00001.1, Sme2.5_18210.1_g00002.1, Sme2.5_18251.1_g00003.1,
Sme2.5_18272.1_g00001.1, Sme2.5_18338.1_g00003.1, Sme2.5_18338.1_g00004.1, Sme2.5_18538.1_g00001.1, Sme2.5_18598.1_g00001.1, Sme2.5_18713.1_g00001.1, Sme2.5_18713.1_g00003.1, Sme2.5_18713.1_g00004.1, Sme2.5_18878.1_g00002.1, Sme2.5_18940.1_g00002.1, Sme2.5_18949.1_g00001.1, Sme2.5_18981.1_g00001.1, Sme2.5_19095.1_g00001.1, Sme2.5_19099.1_g00003.1, Sme2.5_19172.1_g00001.1, Sme2.5_19178.1_g00001.1, Sme2.5_19185.1_g00001.1, Sme2.5_19187.1_g00001.1, Sme2.5_19200.1_g00001.1, Sme2.5_19472.1_g00002.1, Sme2.5_19472.1_g00003.1, Sme2.5_19484.1_g00001.1, Sme2.5_19540.1_g00001.1, Sme2.5_19600.1_g00001.1, Sme2.5_19979.1_g00001.1,
Sme2.5_20072.1_g00001.1, Sme2.5_20101.1_g00001.1, Sme2.5_20394.1_g00001.1, Sme2.5_20448.1_g00001.1, Sme2.5_20451.1_g00001.1, Sme2.5_20838.1_g00001.1, Sme2.5_20949.1_g00001.1, Sme2.5_20949.1_g00002.1, Sme2.5_21000.1_g00001.1, Sme2.5_21048.1_g00001.1, Sme2.5_21119.1_g00001.1, Sme2.5_21175.1_g00001.1, Sme2.5_21255.1_g00001.1, Sme2.5_21456.1_g00001.1, Sme2.5_21554.1_g00001.1, Sme2.5_21629.1_g00001.1, Sme2.5_21782.1_g00001.1, Sme2.5_21994.1_g00003.1, Sme2.5_22045.1_g00001.1, Sme2.5_22045.1_g00002.1, Sme2.5_22083.1_g00002.1, Sme2.5_22130.1_g00001.1, Sme2.5_22153.1_g00001.1, Sme2.5_22212.1_g00001.1, Sme2.5_22269.1_g00001.1,
Sme2.5_22412.1_g00001.1, Sme2.5_22691.1_g00003.1, Sme2.5_23009.1_g00001.1, Sme2.5_23016.1_g00001.1, Sme2.5_23056.1_g00001.1, Sme2.5_23060.1_g00001.1, Sme2.5_23211.1_g00001.1, Sme2.5_23227.1_g00002.1, Sme2.5_23247.1_g00001.1, Sme2.5_23307.1_g00001.1, Sme2.5_23781.1_g00001.1, Sme2.5_23859.1_g00001.1, Sme2.5_23859.1_g00002.1, Sme2.5_23923.1_g00001.1, Sme2.5_23961.1_g00001.1, Sme2.5_24032.1_g00001.1, Sme2.5_24195.1_g00001.1, Sme2.5_24239.1_g00001.1, Sme2.5_24370.1_g00001.1, Sme2.5_24538.1_g00001.1, Sme2.5_24538.1_g00003.1, Sme2.5_24737.1_g00001.1, Sme2.5_24847.1_g00002.1, Sme2.5_24853.1_g00001.1, Sme2.5_24961.1_g00001.1,
Sme2.5_25082.1_g00001.1, Sme2.5_25099.1_g00001.1, Sme2.5_25218.1_g00001.1, Sme2.5_25268.1_g00001.1, Sme2.5_25275.1_g00001.1, Sme2.5_25464.1_g00001.1, Sme2.5_25905.1_g00001.1, Sme2.5_25924.1_g00001.1, Sme2.5_25958.1_g00001.1, Sme2.5_26057.1_g00001.1, Sme2.5_26076.1_g00001.1, Sme2.5_26142.1_g00001.1, Sme2.5_26220.1_g00001.1, Sme2.5_26404.1_g00001.1, Sme2.5_26878.1_g00001.1, Sme2.5_27071.1_g00001.1, Sme2.5_27272.1_g00001.1, Sme2.5_27641.1_g00002.1, Sme2.5_27733.1_g00001.1, Sme2.5_27926.1_g00001.1, Sme2.5_27988.1_g00001.1, Sme2.5_28045.1_g00001.1, Sme2.5_28213.1_g00001.1, Sme2.5_28578.1_g00001.1, Sme2.5_28973.1_g00001.1,
Sme2.5_29132.1_g00001.1, Sme2.5_29132.1_g00002.1, Sme2.5_29617.1_g00001.1, Sme2.5_29867.1_g00001.1, Sme2.5_29936.1_g00001.1, Sme2.5_29970.1_g00001.1, Sme2.5_30108.1_g00001.1, Sme2.5_30111.1_g00001.1, Sme2.5_30403.1_g00001.1, Sme2.5_30528.1_g00001.1, Sme2.5_30700.1_g00001.1, Sme2.5_30726.1_g00001.1, Sme2.5_30905.1_g00001.1, Sme2.5_30953.1_g00001.1, Sme2.5_31320.1_g00001.1, Sme2.5_31741.1_g00001.1, Sme2.5_32012.1_g00001.1, Sme2.5_32954.1_g00001.1, Sme2.5_33147.1_g00001.1
